Peptidoglycan recycling in Pseudomonas alkylphenolica

Class: Cell wall biogenesis. Proteins placed by automatic annotation (unreviewed entries).

Member: anhydro-N-acetylmuramic acid kinase (EC 2.7.1.170). Genes: anmK (GPJ81_03060, A0A6I6H9A9)
  1,6-anhydro-N-acetyl-beta-muramate + ATP + H2O = N-acetyl-D-muramate 6-phosphate + ADP + H(+) [RHEA:24952]
Member: UDP-N-acetylmuramate L-alanyl-gamma-D-glutamyl-meso-2,6-diaminoheptanedioate ligase (EC 6.3.2.45). Genes: mpl (GPJ81_03655, A0A6I6H136)
  UDP-N-acetyl-alpha-D-muramate + L-alanyl-gamma-D-glutamyl-meso-2,6-diaminopimelate + ATP = UDP-N-acetyl-alpha-D-muramoyl-L-alanyl-gamma-D-glutamyl-meso-2,6-diaminopimelate + ADP + phosphate + H(+) [RHEA:29563]
Other members. Genes: nagZ (GPJ81_08825, A0A6I6GUV3)
